Organism: Sus scrofa

Inferred computationally, by protein orthology, from the curated human pathway; names of forms and residue numbers follow that pathway's proteins.

Steps, following the curated links (steps without a link are placed after those that make their inputs), forming a cycle whose starting point here is arbitrary:

Reaction 1: 1-acyl LPC is acylated to PC by LPCAT
Inputs: acyl-CoA [cytosol] + 1-acyl LPC [endoplasmic reticulum membrane]
Outputs: PC [endoplasmic reticulum membrane] + CoA-SH [cytosol]
Catalysed by: LPCAT [endoplasmic reticulum membrane], 1-acylglycerol-3-phosphate O-acyltransferase activity (EC 2.3.1.51)
Where:
  1-acyl LPC = 1-O-acyl-sn-glycero-3-phosphocholine(1+)
  PC = 1,2-diacyl-sn-glycero-3-phosphocholine
  CoA-SH = coenzyme A(4-)
  LPCAT = any of LPCAT1, LPCAT2, LPCAT3, LPCAT4, MBOAT2
Evidence (PubMed): 17182612, 18195019, 16864775, 16243729, 18772128, 18458083, 16704971
Leads to: step 4, step 5, step 2
Leads on, in another pathway, to: PC is converted to PS by PTDSS1; STARD10 binds LPCAT1 and PC; PC is hydrolyzed to PA and choline by PLD1/2

Reaction 2: PC is hydrolysed to 2-acyl LPC by PLA2[7]
Inputs: H2O [cytosol] + PC [endoplasmic reticulum membrane]
Outputs: 2-acyl LPC [endoplasmic reticulum membrane] + LCFA(-) [endoplasmic reticulum membrane]
Catalysed by: PLA2(7) [cytosol], glycerophospholipid phospholipase A1 activity (EC 3.1.1.32)
Where:
  2-acyl LPC = 2-acyl-sn-glycero-3-phosphocholine(1+)
  LCFA(-) = long-chain fatty acid anion
  PLA2(7) = any of PLA2G4A:Ca2+, PLA2G4B, PLA2G4D, PLA2G4E, PLA2G4F
  PLA2G4A:Ca2+ = complex of PLA2G4A, 2 Ca2+
Evidence (PubMed): 20705608
Follows, from another pathway: CDP-Cho and DAG are converted to PC by CEPT1 at the ER membrane; PC is exchanged with PI by PITPNB
Leads to: step 3
Leads on, in another pathway, to: 2-acyl LPC is hydrolyzed to GPCho by PLA2[8]

Reaction 3: 2-acyl LPC is acylated to PC by LPCAT
Inputs: 2-acyl LPC [endoplasmic reticulum membrane] + acyl-CoA [cytosol]
Outputs: PC [endoplasmic reticulum membrane] + CoA-SH [cytosol]
Catalysed by: LPCAT [endoplasmic reticulum membrane], 2-acylglycerol-3-phosphate O-acyltransferase activity (EC 2.3.1.52)
Evidence (PubMed): 17182612, 18195019, 16864775, 16243729, 18772128, 18458083, 16704971
Leads to: step 4, step 5, step 2
Leads on, in another pathway, to: PC is converted to PS by PTDSS1; STARD10 binds LPCAT1 and PC; PC is hydrolyzed to PA and choline by PLD1/2

Reaction 4: PC is hydrolyzed to 1-acyl LPC by PLA2[6]
Inputs: H2O [cytosol] + PC [endoplasmic reticulum membrane]
Outputs: 1-acyl LPC [endoplasmic reticulum membrane] + LCFA(-) [endoplasmic reticulum membrane]
Catalysed by: PLA2(6) [endoplasmic reticulum membrane], A2-type glycerophospholipase activity (EC 3.1.1.4)
Where:
  PLA2(6) = any of PNPLA8, PLA2G2A:Ca2+
  PLA2G2A:Ca2+ = complex of PLA2G2A, Ca2+
Evidence (PubMed): 20705608, 12359733, 15695510, 2925608, 15944408, 19501189, 9705332, 10085124
Follows, from another pathway: CDP-Cho and DAG are converted to PC by CEPT1 at the ER membrane; PC is exchanged with PI by PITPNB
Leads to: step 1
Leads on, in another pathway, to: 1-acyl LPC is hydrolyzed to GPCho by PLA2[8]

Reaction 5: PC is hydrolyzed to 1-acyl LPC by PLA2[5]
Inputs: H2O [cytosol] + PC [endoplasmic reticulum membrane]
Outputs: 1-acyl LPC [endoplasmic reticulum membrane] + LCFA(-) [endoplasmic reticulum membrane]
Catalysed by: PLA2(5) [cytosol], A2-type glycerophospholipase activity (EC 3.1.1.4)
Where:
  PLA2(5) = any of PLA2G4A:Ca2+, PLA2G4B, PLA2G4D, PLA2G4F, PLA2G6, PLAAT3, PLBD1
Evidence (PubMed): 15944408, 18614531, 10092647, 10336645, 14709560, 20705608, 1904318, 9417066, 19019078, 10358058, 19501189, 9705332, 10085124, 8083230
Follows, from another pathway: CDP-Cho and DAG are converted to PC by CEPT1 at the ER membrane; PC is exchanged with PI by PITPNB
Leads to: step 1
Leads on, in another pathway, to: 1-acyl LPC is hydrolyzed to GPCho by PLA2[8]

Reaction 6: PC is hydrolyzed to 1-acyl LPC by PLB1
Inputs: H2O [extracellular region] + PC [plasma membrane]
Outputs: LCFA(-) [plasma membrane] + 1-acyl LPC [plasma membrane]
Catalysed by: PLB1 [plasma membrane], A2-type glycerophospholipase activity (EC 3.1.1.4)
Evidence (PubMed): 1618844, 12150957

Reaction 7: PC is hydrolyzed to 1-acyl LPC by PLA2[16]
Inputs: H2O [extracellular region] + PC [plasma membrane]
Outputs: LCFA(-) [plasma membrane] + 1-acyl LPC [plasma membrane]
Catalysed by: PLA2(16) [extracellular region], A2-type glycerophospholipase activity (EC 3.1.1.4)
Negative regulators: PLA2R1(21-?) [extracellular region]
Where:
  PLA2(16) = any of PLA2G1B:Ca2+, PLA2G2A:Ca2+, PLA2G2D:Ca2+, PLA2G2E:Ca2+, PLA2G2F:Ca2+, PLA2G3:Ca2+, PLA2G5:Ca2+, PLA2G10:Ca2+, PLA2G12A:Ca2+
  PLA2G1B:Ca2+ = complex of PLA2G1B, Ca2+
  PLA2G2D:Ca2+ = complex of Ca2+, PLA2G2D
  PLA2G2E:Ca2+ = complex of PLA2G2E, Ca2+
  PLA2G2F:Ca2+ = complex of Ca2+, PLA2G2F
  PLA2G3:Ca2+ = complex of PLA2G3, Ca2+
  PLA2G5:Ca2+ = complex of PLA2G5, Ca2+
  PLA2G10:Ca2+ = complex of PLA2G10, Ca2+
  PLA2G12A:Ca2+ = complex of PLA2G12A, Ca2+
Evidence (PubMed): 11830583, 11112443, 8300559, 11031251, 12522102, 12359733, 2925608, 10455175, 9188469, 7060561, 12161451, 10681567, 15863501

Reaction 8: THEM86B hydrolyses PMCHO, PMETAM
Inputs: PMCHO, PMETAM [endoplasmic reticulum membrane] + H2O [cytosol]
Outputs: GPCHO, GPETAM [endoplasmic reticulum membrane] + fatty aldehyde [cytosol]
Catalysed by: TMEM86B [endoplasmic reticulum membrane], ether hydrolase activity (EC 3.3.2)
Where:
  PMCHO, PMETAM = any of PMCHO, PMETAM
  PMCHO = 1-O-(alk-1-enyl)-2-O-acyl-sn-glycero-3-phosphocholine
  PMETAM = 1-(alk-1-enyl)-2-acyl-sn-glycero-3-phosphoethanolamine
  GPCHO, GPETAM = any of GPCHO, GPETAM
  GPCHO = glycerophosphocholine
  GPETAM = glycerophosphoethanolamine
Evidence (PubMed): 26463208, 21515882

Members (26): LPCAT1, LPCAT2, LPCAT3, LPCAT4, MBOAT2, PLA2G10, PLA2G12A, PLA2G1B, PLA2G2A, PLA2G2D, PLA2G2E, PLA2G2F, PLA2G3, PLA2G4A, PLA2G4B, PLA2G4D, PLA2G4E, PLA2G4F, PLA2G5, PLA2G6, PLA2R1, PLAAT3, PLB1, PLBD1, PNPLA8, TMEM86B

These steps make up the pathway: Acyl chain remodelling of PC
Reactome R-SSC-1482788; GO: phosphatidylcholine acyl-chain remodeling (GO:0036151)

Part of: Glycerophospholipid biosynthesis

Evidence (PubMed): 20705608, 18195019, 12359733, 18458083